EMBL GEMs Pseudoalteromonas denitrificans DSM 6059: Amino Acid Metabolism
Organism: Pseudoalteromonas denitrificans DSM 6059
3 reactions and 3 genes.
The model file names no subsystems; reactions are grouped by the subsystem or pathway that their identifiers have in BiGG, VMH, KEGG or MetaCyc, so a group may be only a fragment of its pathway.

reaction | equation | compartment | EC | gene rule | PMID
L-alanine dehydrogenase | L-Alanine + H2O + NAD+ -> H+ + NADH + Ammonium + Pyruvate | cytosol | 1.4.1.1 | WP_091990313.1 | -
Ornithine transacetylase | N2-Acetyl-L-ornithine + L-Glutamate <-> N-Acetyl-L-glutamate + Ornithine | cytosol | 2.3.1.35 | WP_091980294.1 | -
Phosphoserine:homoserine phosphotransferase | L-Homoserine + O-Phospho-L-serine -> O-Phospho-L-homoserine + L-Serine | cytosol | - | WP_091991982.1 | -

Genes: WP_091990313.1, WP_091980294.1, WP_091991982.1